# Protein modification > methylation > type-II arginine N-methyltransferase (PRMT7)

Organism: Brassica rapa
Source: MapMan bin assignment (PLAZA 5.0)

Genes assigned to this bin (1):
- BraA01t02000Z

Identifier: 18.10.3
Parent bin: Protein modification > methylation
